One subsystem of EMBL GEMs Xylanimonas cellulosilytica DSM 15894, a genome-scale metabolic model of Xylanimonas cellulosilytica DSM 15894: 3 reactions and 4 genes.
The model file names no subsystems; reactions are grouped by the subsystem or pathway that their identifiers have in BiGG, VMH, KEGG or MetaCyc, so a group may be only a fragment of its pathway.

1. Alanine racemase, EC 5.1.1.1
   L-Alanine <=> D-Alanine  (cytosol)
   Genes: WP_012877454.1

2. L-aspartate oxidase, EC 1.4.3.2
   L-Aspartate + H2O + O2 => Hydrogen peroxide + Ammonium + Oxaloacetate  (cytosol)
   Genes: WP_012877133.1

3. Aspartate transaminase, EC 2.6.1.1
   2-Oxoglutarate + L-Aspartate <=> L-Glutamate + Oxaloacetate  (cytosol)
   Genes: WP_012876825.1 or WP_012877744.1

Subsystem: Alanine and Aspartate Metabolism